# Lipopolysaccharide biosynthesis - Aquabacterium olei
KEGG pathway aon00540
Organism: Aquabacterium olei (Prokaryotes > Bacteria > Betaproteobacteria > Aquabacterium)
Derived from the reference map by orthology, which does not show that the pathway is active here.
Class: Metabolism > Glycan biosynthesis and metabolism

Lipopolysaccharide (LPS) is the major component of the outer membrane of Gram-negative bacteria consisting of three domains: a hydrophobic anchor called lipid A, a non-repeating core oligosaccharide (OS) and a repetitive glycan polymer called O-antigen or O-polysaccharide (O-PS). The enzymes for the biosynthesis of lipid A are well conserved among Gram-negative bacterial species. The core OS connecting lipid A with O-antigen is divided into inner and outer parts. Five core types, K-12 and R1-R4, are identified in Escherichia coli, with the common inner part composed of Kdo (ketodeoxyoctulosonic acid) and Hep (heptose) residues and the outer part made of various sugar residues. O-antigen is the most variable part used for serotyping of pathogenic Escherichia coli, where about 170 types are known. All three domains are involved in toxicity, pathogenicity, antimicrobial resistance and other activities.

KDO2-lipid A biosynthesis, Raetz pathway, LpxL-LpxM type (module M00060, partly present):
(1) UDP-N-acetyl-alpha-D-glucosamine => UDP-3-O-(3-hydroxytetradecanoyl)-N-acetylglucosamine. (3R)-3-Hydroxytetradecanoyl-[acyl-carrier protein] + UDP-N-acetyl-alpha-D-glucosamine <=> Acyl-carrier protein + UDP-3-O-(3-hydroxytetradecanoyl)-N-acetylglucosamine (R04567, EC 2.3.1.129). Catalysed by UDP-N-acetylglucosamine acyltransferase: DEH84_07805.
(2) UDP-3-O-(3-hydroxytetradecanoyl)-N-acetylglucosamine => UDP-3-O-(3-hydroxytetradecanoyl)-D-glucosamine. UDP-3-O-(3-hydroxytetradecanoyl)-N-acetylglucosamine + H2O <=> UDP-3-O-(3-hydroxytetradecanoyl)-D-glucosamine + Acetate (R04587, EC 3.5.1.108). Catalysed by UDP-3-O-[3-hydroxymyristoyl] N-acetylglucosamine deacetylase: DEH84_02540.
(3) UDP-3-O-(3-hydroxytetradecanoyl)-D-glucosamine => UDP-2,3-bis(3-hydroxytetradecanoyl)glucosamine. UDP-3-O-(3-hydroxytetradecanoyl)-D-glucosamine + (3R)-3-Hydroxytetradecanoyl-[acyl-carrier protein] <=> UDP-2,3-bis(3-hydroxytetradecanoyl)glucosamine + Acyl-carrier protein (R04550, EC 2.3.1.191). Catalysed by UDP-3-O-[3-hydroxymyristoyl] glucosamine N-acyltransferase: lpxD (DEH84_07795).
(4) UDP-2,3-bis(3-hydroxytetradecanoyl)glucosamine => Lipid X. UDP-2,3-bis(3-hydroxytetradecanoyl)glucosamine + H2O <=> UMP + Lipid X (R04549, EC 3.6.1.54). Catalysed by UDP-2,3-diacylglucosamine hydrolase: DEH84_06575.
(5) UDP-2,3-bis(3-hydroxytetradecanoyl)glucosamine + Lipid X => Lipid A disaccharide. UDP-2,3-bis(3-hydroxytetradecanoyl)glucosamine + Lipid X <=> UDP + Lipid A disaccharide (R04606, EC 2.4.1.182). Catalysed by lipid-A-disaccharide synthase: lpxB (DEH84_07810).
(6) Lipid A disaccharide => 2,3,2'3'-Tetrakis(3-hydroxytetradecanoyl)-D-glucosaminyl-1,6-beta-D-glucosamine 1,4'-bisphosphate. ATP + Lipid A disaccharide <=> ADP + 2,3,2'3'-Tetrakis(3-hydroxytetradecanoyl)-D-glucosaminyl-1,6-beta-D-glucosamine 1,4'-bisphosphate (R04657, EC 2.7.1.130). Catalysed by tetraacyldisaccharide 4'-kinase: DEH84_08910.
(7) 2,3,2'3'-Tetrakis(3-hydroxytetradecanoyl)-D-glucosaminyl-1,6-beta-D-glucosamine 1,4'-bisphosphate => 3-Deoxy-D-manno-octulosonyl-lipid IV(A). 2,3,2'3'-Tetrakis(3-hydroxytetradecanoyl)-D-glucosaminyl-1,6-beta-D-glucosamine 1,4'-bisphosphate + CMP-3-deoxy-D-manno-octulosonate <=> 3-Deoxy-D-manno-octulosonyl-lipid IV(A) + CMP (R04658, EC 2.4.99.12). Catalysed by 3-deoxy-D-manno-octulosonic-acid transferase: DEH84_12110.
(8) 3-Deoxy-D-manno-octulosonyl-lipid IV(A) => KDO2-lipid IVA. 3-Deoxy-D-manno-octulosonyl-lipid IV(A) + CMP-3-deoxy-D-manno-octulosonate <=> KDO2-lipid IVA + CMP (R05074, EC 2.4.99.13). Catalysed by 3-deoxy-D-manno-octulosonic-acid transferase: DEH84_12110.
(9) KDO2-lipid IVA => Lauroyl-KDO2-lipid IV(A). Dodecanoyl-[acyl-carrier protein] + KDO2-lipid IVA <=> Lauroyl-KDO2-lipid IV(A) + Acyl-carrier protein (R05146, EC 2.3.1.241). Catalysed by Kdo2-lipid IVA lauroyltransferase/acyltransferase: DEH84_17155, DEH84_17160.
(10) Lauroyl-KDO2-lipid IV(A) => KDO2-lipid A. Reaction R05075. No gene is listed for this step.

Further reactions:
  D-Arabinose 5-phosphate => 3-Deoxy-D-manno-octulosonate 8-phosphate. 3-Deoxy-D-manno-octulosonate 8-phosphate + Orthophosphate <=> Phosphoenolpyruvate + D-Arabinose 5-phosphate + H2O (R03254, EC 2.5.1.55). Catalysed by 2-dehydro-3-deoxyphosphooctonate aldolase (KDO 8-P synthase): DEH84_09775.
  3-Deoxy-D-manno-octulosonate 8-phosphate => 3-Deoxy-D-manno-octulosonate. 3-Deoxy-D-manno-octulosonate 8-phosphate + H2O <=> 3-Deoxy-D-manno-octulosonate + Orthophosphate (R03350, EC 3.1.3.45). Catalysed by 3-deoxy-D-manno-octulosonate 8-phosphate phosphatase (KDO 8-P phosphatase): DEH84_17330.
  3-Deoxy-D-manno-octulosonate => CMP-3-deoxy-D-manno-octulosonate. CTP + 3-Deoxy-D-manno-octulosonate <=> Diphosphate + CMP-3-deoxy-D-manno-octulosonate (R03351, EC 2.7.7.38). Catalysed by 3-deoxy-manno-octulosonate cytidylyltransferase (CMP-KDO synthetase): DEH84_08900.
  Sedoheptulose 7-phosphate <=> D-glycero-beta-D-manno-Heptose 7-phosphate (R05645, EC 5.3.1.28). Catalysed by D-sedoheptulose 7-phosphate isomerase: DEH84_03880, DEH84_17465, DEH84_15235.
  D-glycero-beta-D-manno-Heptose 7-phosphate => D-glycero-beta-D-manno-Heptose 1,7-bisphosphate. ATP + D-glycero-beta-D-manno-Heptose 7-phosphate <=> ADP + D-glycero-beta-D-manno-Heptose 1,7-bisphosphate (R05646, EC 2.7.1.167). Catalysed by D-glycero-beta-D-manno-heptose-7-phosphate kinase: rfaE1 (DEH84_03865).
  D-glycero-beta-D-manno-Heptose 1,7-bisphosphate => D-glycero-beta-D-manno-Heptose 1-phosphate. D-glycero-beta-D-manno-Heptose 1,7-bisphosphate + H2O <=> D-glycero-beta-D-manno-Heptose 1-phosphate + Orthophosphate (R05647, EC 3.1.3.82). Catalysed by D-glycero-D-manno-heptose 1,7-bisphosphate phosphatase: DEH84_07605, DEH84_17475, DEH84_03645.
  D-glycero-beta-D-manno-Heptose 1-phosphate => ADP-D-glycero-beta-D-manno-heptose. ATP + D-glycero-beta-D-manno-Heptose 1-phosphate <=> Diphosphate + ADP-D-glycero-beta-D-manno-heptose (R05644, EC 2.7.7.70). Catalysed by D-glycero-beta-D-manno-heptose 1-phosphate adenylyltransferase: DEH84_03870.
  Sedoheptulose 7-phosphate <=> D-glycero-alpha-D-manno-Heptose 7-phosphate (R09769, EC 5.3.1.28). Catalysed by D-sedoheptulose 7-phosphate isomerase: DEH84_03880, DEH84_17465, DEH84_15235.
  D-glycero-alpha-D-manno-Heptose 7-phosphate => D-glycero-alpha-D-manno-Heptose 1,7-bisphosphate. D-glycero-alpha-D-manno-Heptose 7-phosphate + ATP <=> D-glycero-alpha-D-manno-Heptose 1,7-bisphosphate + ADP (R09770, EC 2.7.1.168). Catalysed by D-glycero-alpha-D-manno-heptose-7-phosphate kinase: DEH84_17460.
  D-glycero-alpha-D-manno-Heptose 1,7-bisphosphate => D-glycero-alpha-D-manno-Heptose 1-phosphate. D-glycero-alpha-D-manno-Heptose 1,7-bisphosphate + H2O <=> D-glycero-alpha-D-manno-Heptose 1-phosphate + Orthophosphate (R09771, EC 3.1.3.83). Catalysed by D-glycero-D-manno-heptose 1,7-bisphosphate phosphatase: DEH84_07605, DEH84_17475, DEH84_03645.
  Octadecanoyl-[acyl-carrier protein] + H. pylori KDO2-lipid IVA <=> Stearoyl-KDO2-lipid IVA + Acyl-carrier protein (R12193, EC 2.3.1.-). Catalysed by Kdo2-lipid IVA lauroyltransferase/acyltransferase: DEH84_17155, DEH84_17160.
  D-Arabinose 5-phosphate <=> D-Ribulose 5-phosphate (R01530, EC 5.3.1.13). Catalysed by arabinose-5-phosphate isomerase: DEH84_17335.
  3-Deoxy-D-manno-octulosonyl-lipid IV(A) + CMP-3-deoxy-D-manno-octulosonate <=> Di[3-deoxy-D-manno-octulosonyl]-lipid IV(A) + CMP (R06285, EC 2.4.99.13). Catalysed by 3-deoxy-D-manno-octulosonic-acid transferase: DEH84_12110.
  D-glycero-alpha-D-manno-Heptose 1-phosphate + GTP <=> GDP-D-glycero-alpha-D-manno-heptose + Diphosphate (R09772, EC 2.7.7.71). Catalysed by D-glycero-alpha-D-manno-heptose 1-phosphate guanylyltransferase: DEH84_17470.

Other genes on the map:
  waaC (DEH84_13775): lipopolysaccharide heptosyltransferase I [K02841; EC 2.4.99.23]
  DEH84_13725: heptosyltransferase [K02843; EC 2.4.99.24]
  DEH84_13730: hypothetical protein [K02843; EC 2.4.99.24]
